Organism: Cicer arietinum

Inferred computationally, by protein orthology, from the curated rice pathway; names of forms and residue numbers follow that pathway's proteins.

Steps, following the curated links (steps without a link are placed after those that make their inputs):

Reaction 1: ornithine carbamoyltransferase
Equation: L-Cit + Pi → L-Orn + CAP
Location: cytosol
Catalyst: Ca_04939, ornithine carbamoyltransferase activity (EC 2.1.3.3)
Where:
  L-Cit = L-citrulline zwitterion
  L-Orn = L-ornithinium(1+)
  CAP = carbamoyl phosphate(2-)
Follows, from another pathway: Synthesis of L-Ornithine catalyzed by acetyltransferase; Synthesis of L-Ornithine catalyzed by deacetylase; arginase
Leads to: step 2
Leads on, in another pathway, to: ornithine aminotransferase (L-glutamate-5-semialdehyde to L-ornithine)

Reaction 2: ornithine aminotransferase
Equation: L-Orn + 2OG → L-Glu5S + L-Glu
Location: cytosol
Catalyst: Ca_05034, L-ornithine transaminase activity (EC 2.6.1.13)
Where:
  2OG = 2-oxoglutarate(2-)
  L-Glu5S = L-glutamic 5-semialdehyde zwitterion
  L-Glu = L-glutamate(1-)
Follows, from another pathway: arginase; glutamate-5-semialdehyde dehydrogenase
Leads to: step 1
Leads on, in another pathway, to: ornithine carbamoyltransferase (L-ornithine to L-citrulline)

Reaction 3: pyrroline-5-carboxylate reductase
Equation: 1PYR-5COOH + NAD(P)H + H+ → L-Pro + NAD(P)+
Location: cytosol
Catalyst: Ca_07181, pyrroline-5-carboxylate reductase activity (EC 1.5.1.2)
Where:
  1PYR-5COOH = (S)-1-pyrroline-5-carboxylate
  NAD(P)H = any of NADH, NADPH
  L-Pro = L-proline zwitterion
  NAD(P)+ = any of NAD+, NADP+

Genes (3): Ca_04939, Ca_05034, Ca_07181

These steps make up the pathway: Proline biosynthesis V (from arginine)
Plant Reactome R-CAR-1119318; GO: L-proline biosynthetic process (GO:0055129)

Parent pathway: Amino acid biosynthesis